Alpha-ribazole biosynthesis in Mycobacterium fragae

Class: Nucleoside biosynthesis. Proteins placed by automatic annotation (unreviewed entries).

Sub-pathway: alpha-ribazole from 5,6-dimethylbenzimidazole
Step 1 of 2: nicotinate-nucleotide--dimethylbenzimidazole phosphoribosyltransferase (EC 2.4.2.21). Genes: cobT (AWC06_02020, A0A1X1UKE5)
  5,6-dimethylbenzimidazole + nicotinate beta-D-ribonucleotide = alpha-ribazole 5'-phosphate + nicotinate + H(+) [RHEA:11196]
